MapMan bin: Solute transport > carrier-mediated transport > MFS superfamily > molybdate anion transporter (MOT2)
Species: Daucus carota
Database: MapMan bin assignment (PLAZA 5.0)
Identifier: 24.2.2.15
Parent bin: Solute transport > carrier-mediated transport > MFS superfamily

Genes assigned to this bin (3):
- DCAR_008962
- DCAR_020348
- DCAR_025777
